# O-Antigen nucleotide sugar biosynthesis - Mammaliicoccus lentus
KEGG pathway mlen00541
Organism: Mammaliicoccus lentus (Prokaryotes > Bacteria > Bacilli > Mammaliicoccus)
Projected from a reference pathway through KEGG orthologs, so not all of it need apply to this organism.
Class: Metabolism > Glycan biosynthesis and metabolism

[UDP-ManNAcA biosynthesis, UDP-GlcNAc => UDP-ManNAcA (module M01014, complete in this genome)]
1. UDP-N-acetyl-alpha-D-glucosamine <=> UDP-N-acetyl-D-mannosamine (R00420, EC 5.1.3.14). Catalysed by UDP-N-acetylglucosamine 2-epimerase (non-hydrolysing): wecB (H3V22_05520).
2. UDP-N-acetyl-D-mannosamine => UDP-N-acetyl-D-mannosaminouronate. UDP-N-acetyl-D-mannosamine + 2 NAD+ + H2O <=> UDP-N-acetyl-D-mannosaminouronate + 2 NADH + 2 H+ (R03317, EC 1.1.1.336). Catalysed by UDP-N-acetyl-D-mannosaminuronic acid dehydrogenase: H3V22_13645.

[UDP-GalNAcA biosynthesis, UDP-GlcNAc => UDP-GalNAcA (module M01036, partly present)]
1. UDP-N-acetyl-alpha-D-glucosamine => UDP-N-acetyl-2-amino-2-deoxy-D-glucuronate. UDP-N-acetyl-alpha-D-glucosamine + 2 NAD+ + H2O <=> UDP-N-acetyl-2-amino-2-deoxy-D-glucuronate + 2 NADH + 2 H+ (R00421, EC 1.1.1.136). Catalysed by UDP-N-acetyl-D-glucosamine/UDP-N-acetyl-D-galactosamine dehydrogenase: H3V22_09130.
2. UDP-N-acetyl-2-amino-2-deoxy-D-glucuronate <=> UDP-N-acetyl-D-galactosaminuronic acid. Reaction R08706. No gene is listed for this step.
3. From the substrate of step 1: UDP-N-acetyl-alpha-D-glucosamine => UDP-N-acetyl-D-galactosamine. Reaction R00418. No gene is listed for this step.
4. UDP-N-acetyl-D-galactosamine => UDP-N-acetyl-D-galactosaminuronic acid. UDP-N-acetyl-D-galactosamine + 2 NAD+ + H2O <=> UDP-N-acetyl-D-galactosaminuronic acid + 2 NADH + 2 H+ (R06894, EC 1.1.1.-). Catalysed by UDP-N-acetyl-D-glucosamine/UDP-N-acetyl-D-galactosamine dehydrogenase: H3V22_09130.

[Further reactions]
UDP-N-acetyl-alpha-D-glucosamine => UDP-2-acetamido-4-dehydro-2,6-dideoxyglucose. UDP-N-acetyl-alpha-D-glucosamine <=> UDP-2-acetamido-4-dehydro-2,6-dideoxyglucose + H2O (R10266, EC 4.2.1.135). Catalysed by UDP-N-acetylglucosamine 4,6-dehydratase: H3V22_09150.
N-Acetylneuraminate => N-Acetyl-D-mannosamine. N-Acetylneuraminate <=> N-Acetyl-D-mannosamine + Pyruvate (R01811, EC 4.1.3.3). Catalysed by N-acetylneuraminate lyase: H3V22_06270.
D-Glucose 1-phosphate <=> UDP-glucose. UTP + D-Glucose 1-phosphate <=> Diphosphate + UDP-glucose (R00289, EC 2.7.7.9). Catalysed by UTP--glucose-1-phosphate uridylyltransferase: galU (H3V22_13635).
N-Acetyl-alpha-D-glucosamine 1-phosphate => UDP-N-acetyl-alpha-D-glucosamine. UTP + N-Acetyl-alpha-D-glucosamine 1-phosphate <=> Diphosphate + UDP-N-acetyl-alpha-D-glucosamine (R00416, EC 2.7.7.23). Catalysed by bifunctional UDP-N-acetylglucosamine pyrophosphorylase / glucosamine-1-phosphate N-acetyltransferase: glmU (H3V22_09940).

[Modules complete in this genome]
UDP-ManNAcA biosynthesis, UDP-GlcNAc => UDP-ManNAcA (M01014)
